Organism: Mus musculus
Source: Rat Genome Database disease ontology annotations
Evidence codes: ISO sequence orthology

Genes annotated directly (11):
- Slc34a3 (solute carrier family 34 (sodium phosphate), member 3): ISO from ClinVar PMID:16199547
- Trpm6 (transient receptor potential cation channel, subfamily M, member 6): ISO from ClinVar PMID:25741868
- Ptpn11 (protein tyrosine phosphatase, non-receptor type 11): ISO from ClinVar PMID:11704759
- Lrba (LPS-responsive beige-like anchor): ISO from ClinVar PMID:25741868
- Gnb2 (guanine nucleotide binding protein (G protein), beta 2): ISO from ClinVar PMID:25741868
- Cnnm2 (cyclin M2): ISO from ClinVar
- Egf (epidermal growth factor): ISO PMID:17671655
- Cldn16 (claudin 16): ISO from CTD; ISO from ClinVar PMID:10390358
- Trpm7 (transient receptor potential cation channel, subfamily M, member 7): ISO from ClinVar PMID:25741868
- Tars2 (threonyl-tRNA synthetase 2, mitochondrial (putative)): ISO from ClinVar PMID:25741868
- Fxyd2 (FXYD domain-containing ion transport regulator 2): ISO from CTD PMID:11062458

Further genes annotated to more specific terms (2):
- Rragd (Ras-related GTP binding D)
- Cldn19 (claudin 19)

Disease: primary hypomagnesemia
A metal metabolism disorder characterized by very low serum magnesium levels often with secondary hypocalcemia with onset typically in the first months of life.
Identifier: DOID:0060879
Synonyms: familial hypomagnesemia with hypercalciuria and nephrocalcinosis; HOMG; magnesium deficiencies; magnesium deficiency; primary familial hypomagnesemia
Parent terms: is a nutritional deficiency disease; is a metal metabolism disorder
Child terms with annotated genes: renal hypomagnesemia 3 (1); renal hypomagnesemia 5 with ocular involvement (2); renal hypomagnesemia 4 (1); intestinal hypomagnesemia 1 (2); renal hypomagnesemia 6 (1); renal hypomagnesemia 2 (2); renal hypomagnesemia 7, with or without dilated cardiomyopathy (1)
